Protein processing in endoplasmic reticulum - Pieris rapae (cabbage white)
KEGG pathway prap04141
Organism: Pieris rapae (cabbage white) (Eukaryotes > Animals > Insects > Lepidoptera)
Projected from a reference pathway through KEGG orthologs, so not all of it need apply to this organism.
Class: Genetic Information Processing > Folding, sorting and degradation

## Interactions and regulation (reference wiring, genes placed by orthology)
* Key: -> activation, -| inhibition, => induced expression, =| repressed expression, --- binding, -+- dissociation, ..> indirect effect, -/- lost interaction, ... state change.
* Sec13/Sec31 --- Sec23/Sec24CD/Sec24AB; Sar1
* 110991326 [PREB] -> Sar1
* Ero1L -> Pdi group (Pdi, CaBP1, wbl, 111001060 [TXNDC5])
* 111003603 [BCAP31]/111004110 [BCAP31] --- the complex of l(1)G0320 group (l(1)G0320, SsRbeta, Tapdelta, 110992359 [SSR3]) + Sec61alpha/Sec61beta/110995044 [SEC61G]
* Svip -| Gint3 group (Gint3, p47, 110997648 [UBXN1_4], 110999230 [UBXN1_4]); Npl4
* Svip --- TER94
* Gint3 group --- TER94
* Npl4 --- TER94; Ufd1-like
* PEK -> eIF2alpha (phosphorylation)
* eIF2alpha -> crc
* wfs1 -| Atf6
* Ire1 -> Xbp1
* Ask1 -> hep
* hep -> bsk

## Genes
* Sec61alpha (110993494): protein transport protein Sec61 subunit alpha [K10956]
* Sec61beta (110998641): protein transport protein Sec61 subunit beta [K09481]
* 110995044: protein transport protein Sec61 subunit gamma [K07342]
* Trp1 (110999550): translocation protein SEC62 isoform X1 [K12275]
* Sec63 (111002261): translocation protein SEC63 homolog [K09540]
* 111000800: dolichyl-diphosphooligosaccharide--protein glycosyltransferase subunit 1 [K12666]
* OstDelta (110994960): dolichyl-diphosphooligosaccharide--protein glycosyltransferase subunit 2 isoform X1 [K12667]
* Dad1 (110994774): dolichyl-diphosphooligosaccharide--protein glycosyltransferase subunit DAD1 [K12668]
* Ost48 (111000201): dolichyl-diphosphooligosaccharide--protein glycosyltransferase 48 kDa subunit [K12670]
* Stt3B (110994305): dolichyl-diphosphooligosaccharide--protein glycosyltransferase subunit STT3B isoform X1 [K07151; EC 2.4.99.18]
* Stt3A (110992286): dolichyl-diphosphooligosaccharide--protein glycosyltransferase subunit STT3A [K07151; EC 2.4.99.18]
* Ostgamma (110999350): tumor suppressor candidate 3 [K19478]
* 110991274: oligosaccharyltransferase complex subunit ostc-A [K26501]
* kud (110992069): transmembrane protein 258 [K26502]
* GCS1 (110996650): mannosyl-oligosaccharide glucosidase [K01228; EC 3.2.1.106]
* Grp170 (110995220): hypoxia up-regulated protein 1 isoform X1 [K09486]
* Hsc70-3 (110991823): endoplasmic reticulum chaperone BiP [K09490; EC 5.6.1.10]
* shv (111001686): dnaJ homolog shv [K09517]
* 110997404: dnaJ homolog subfamily C member 1 [K09521]
* P58IPK (110993990): dnaJ homolog subfamily C member 3 [K09523]
* Gp93 (110997862): endoplasmin homolog [K09487]
* GCS2alpha (110997782): neutral alpha-glucosidase AB isoform X1 [K05546; EC 3.2.1.207]
* GCS2beta (110996209): glucosidase 2 subunit beta [K08288]
* Cnx99A (110998363): calnexin [K08054]
* ERp57 (110995560): protein disulfide-isomerase A3 [K08056; EC 5.3.4.1]
* Crt (110993493): calreticulin [K08057]
* 110995197: mannosyl-oligosaccharide alpha-1,2-mannosidase IA isoform X1 [K01230; EC 3.2.1.113]
* alpha-Man-Ib (110997563): endoplasmic reticulum mannosyl-oligosaccharide 1,2-alpha-mannosidase isoform X1 [K23741; EC 3.2.1.209]
* 110991889: vesicular integral-membrane protein VIP36 [K10082]
* ergic53 (110993394): protein ERGIC-53 isoform X1 [K10080]
* 110991326: prolactin regulatory element-binding protein [K14003]
* Sar1 (110995161): GTP-binding protein SAR1b [K07953; EC 3.6.5.-]
* Sec13 (110994303): protein SEC13 homolog [K14004]
* Sec31 (110993933): protein transport protein Sec31A isoform X1 [K14005]
* Sec23 (110997535): protein transport protein Sec23A isoform X1 [K14006]
* Sec24CD (110991789): protein transport protein Sec24C isoform X1 [K14007]
* Sec24AB (110991950): protein transport protein Sec24A [K14007]
* Uggt (110995504): UDP-glucose:glycoprotein glucosyltransferase isoform X1 [K11718; EC 2.4.1.-]
* Edem1 (110996106): ER degradation-enhancing alpha-mannosidase-like protein 2 [K10085]
* Edem2 (110995338): ER degradation-enhancing alpha-mannosidase-like protein 3 [K10086]
* Pdi (111003721): protein disulfide-isomerase [K09580; EC 5.3.4.1]
* CaBP1 (111000798): protein disulfide-isomerase A6 homolog [K09584; EC 5.3.4.1]
* wbl (110993206): protein windbeutel [K09586]
* 111001060: thioredoxin domain-containing protein 5 homolog [K13984; EC 5.3.4.1]
* Ero1L (110996644): ero1-like protein isoform X1 [K10950; EC 1.8.4.-]
* 110999277: endoplasmic reticulum lectin 1 isoform X1 [K14008]
* l(1)G0320 (111003469): translocon-associated protein subunit alpha isoform X1 [K13249]
* SsRbeta (110993690): translocon-associated protein subunit beta [K13250]
* 110992359: translocon-associated protein subunit gamma [K13251]
* Tapdelta (110996649): translocon-associated protein subunit delta [K04571]
* 111003603: B-cell receptor-associated protein 31 [K14009]
* 111004110: B-cell receptor-associated protein 31 [K14009]
* TRAM (111004056): translocating chain-associated membrane protein 1 [K14010]
* Der-1 (110995959): derlin-1 [K11519]
* Der-2 (110992375): derlin-2 [K13989]
* 110997648: UBX domain-containing protein 4 isoform X1 [K24348]
* 110999230: UBX domain-containing protein 1-B [K24348]
* Gint3 (110993548): UBX domain-containing protein 6 [K14011]
* p47 (111001931): NSFL1 cofactor p47 [K14012]
* Svip (110998612): small VCP/p97-interacting protein isoform X1 [K14014]
* TER94 (110994468): transitional endoplasmic reticulum ATPase TER94 [K13525]
* Npl4 (110997972): nuclear protein localization protein 4 homolog [K14015]
* Ufd1-like (110993224): ubiquitin fusion degradation protein 1 homolog isoform X1 [K14016]
* 110993516: heat shock protein 68-like [K03283]
* 110995687: heat shock protein 68 [K03283]
* 111003529: heat shock protein 68-like [K03283]
* Hsc70-4 (111004097): heat shock 70 kDa protein cognate 4 [K03283]
* 111004285: heat shock protein 68 [K03283]
* Droj2 (111004042): dnaJ homolog subfamily A member 1 [K09502]
* DnaJ-1 (111002233): dnaJ homolog subfamily A member 2 [K09503]
* DnaJ-5 (110994968): dnaJ protein homolog 1 [K09507]
* DnaJ-6 (110995873): dnaJ homolog subfamily B member 12 [K09518]
* Csp (111001506): dnaJ homolog subfamily C member 5 [K09525]
* Hsp83 (111004307): heat shock protein 83 [K04079]
* Hsc70Cb (110992903): heat shock 70 kDa protein 4 isoform X1 [K09485]
* 111002661: BAG family molecular chaperone regulator 2 [K09556]
* 110996593: uncharacterized protein LOC110996593 [K09562]
* Hsp19.9 (110998971): protein lethal(2)essential for life [K09542]
* 110998972: protein lethal(2)essential for life-like [K09542]
* 110993680: protein lethal(2)essential for life [K09542]
* 110995772: protein lethal(2)essential for life [K09542]
* 111004305: protein lethal(2)essential for life [K09542]
* Hsp23.7 (110999593): protein lethal(2)essential for life [K09542]
* Hsp20.1 (110999598): protein lethal(2)essential for life [K09542]
* 110998985: protein lethal(2)essential for life-like [K09542]
* 110993677: protein lethal(2)essential for life-like [K09542]
* 110993962: heat shock protein 23-like [K09542]
* 110993964: heat shock protein beta-1-like [K09542]
* 110996066: alpha-crystallin A chain-like [K09542]
* Yod1 (110995321): ubiquitin thioesterase OTU1 [K13719; EC 3.1.2.-]
* Plap (110999083): phospholipase A-2-activating protein [K14018]
* Rad23 (110992741): UV excision repair protein RAD23 homolog A [K10839]
* Ubqn (111003507): ubiquilin-1 [K04523]
* Pngl (110991693): peptide-N(4)-(N-acetyl-beta- glucosaminyl)asparagine amidase [K01456; EC 3.5.1.52]
* Ube4B (111003621): ubiquitin conjugation factor E4 B [K10597; EC 2.3.2.27]
* PEK (110993046): eukaryotic translation initiation factor 2-alpha kinase isoform X1 [K08860; EC 2.7.11.1]
* eIF2alpha (111000644): eukaryotic translation initiation factor 2 subunit 1 [K03237]
* crc (111003028): activating transcription factor of chaperone [K04374]
* Atf6 (111004404): uncharacterized protein LOC111004404 [K09054]
* wfs1 (110998945): wolframin isoform X1 [K14020]
* S1P (110999936): membrane-bound transcription factor site-1 protease [K08653; EC 3.4.21.112]
* S2P (110993256): membrane-bound transcription factor site-2 protease isoform X1 [K07765; EC 3.4.24.85]
* Xbp1 (110996634): X-box-binding protein 1 [K09027]
* Ire1 (111004253): serine/threonine-protein kinase/endoribonuclease IRE1 [K08852; EC 2.7.11.1, 3.1.26.-]
* Ask1 (110996751): mitogen-activated protein kinase kinase kinase 15 isoform X1 [K04426; EC 2.7.11.25]
* hep (111002093): dual specificity mitogen-activated protein kinase kinase 7 isoform X1 [K04431; EC 2.7.12.2]
* bsk (110999109): stress-activated protein kinase JNK isoform X1 [K04440; EC 2.7.11.24]
* 111003011: E3 ubiquitin-protein ligase MARCHF6 [K10661; EC 2.3.2.27]
* 110997521: ubiquitin-conjugating enzyme E2 J1 [K10578; EC 2.3.2.23]
* 111003199: ubiquitin-conjugating enzyme E2 J2-like [K04554; EC 2.3.2.23]
* 110991439: ubiquitin-conjugating enzyme E2 G1 isoform X1 [K10575; EC 2.3.2.23]
* Ubc7 (110997377): ubiquitin-conjugating enzyme E2 G2 [K04555; EC 2.3.2.23]
* sip3 (110997431): E3 ubiquitin-protein ligase synoviolin B [K10601; EC 2.3.2.27]
* 110999583: E3 ubiquitin-protein ligase RNF185 isoform X1 [K10666; EC 2.3.2.27]
* Hrd3 (111001157): protein sel-1 homolog 1 isoform X1 [K14026]
* 110994773: E3 ubiquitin-protein ligase AMFR [K10636; EC 2.3.2.36]
* STUB1 (110996723): E3 ubiquitin-protein ligase CHIP [K09561; EC 2.3.2.27]
* eff (110996750): ubiquitin-conjugating enzyme E2-17 kDa [K06689; EC 2.3.2.23]
* Roc1a (110992851): RING-box protein 1A [K03868; EC 2.3.2.32]
* Cul1 (110997214): cullin-1 [K03347]
* SkpA (110992864): S-phase kinase-associated protein 1 [K03094]
